Protein biosynthesis > mRNA quality control > NGD No-Go Decay > Ribosome-associated Quality Control (RQC) complex > E3 ubiquitin ligase component LTN1
Hordeum vulgare, MapMan bin assignment (PLAZA 5.0)

Identifier: 17.3.3.2.1
Parent bin: Protein biosynthesis > mRNA quality control > NGD No-Go Decay > Ribosome-associated Quality Control (RQC) complex

Genes assigned to this bin (1):
- Horvu_MOREX_5H01G741000
